# Coenzyme metabolism > iron-sulfur cluster assembly machinery > plastid-to-cytosol iron-sulfur cluster transfer

Organism: Dioscorea dumetorum
Source: MapMan bin assignment (PLAZA 5.0)

Coenzyme metabolism > iron-sulfur cluster assembly machinery > plastid-to-cytosol iron-sulfur cluster transfer > transfer factor (NEET) (2):
DDU205G0030, DDU273G0183

Identifier: 7.11.4
Parent bin: Coenzyme metabolism > iron-sulfur cluster assembly machinery
Child terms with annotated genes: Coenzyme metabolism > iron-sulfur cluster assembly machinery > plastid-to-cytosol iron-sulfur cluster transfer > transfer factor (NEET) (2)
